A KEGG organism pathway
Organism: Corynebacterium aurimucosum (Prokaryotes > Bacteria > Actinomycetota > Corynebacterium)
Derived from the reference map by orthology, which does not show that the pathway is active here.

Reaction sequence 1
1) Pyruvate => (S)-2-Acetolactate. (S)-2-Acetolactate + CO2 <=> 2 Pyruvate (R00226, EC 2.2.1.6). Catalysed by acetolactate synthase I/II/III large subunit: ilvG (cauri_0652), ilvB (cauri_1130); acetolactate synthase I/III small subunit: ilvN (cauri_1131).
2) (S)-2-Acetolactate <=> 3-Hydroxy-3-methyl-2-oxobutanoic acid (R05071, EC 1.1.1.86). Catalysed by ketol-acid reductoisomerase: ilvC (cauri_1132).
3) 3-Hydroxy-3-methyl-2-oxobutanoic acid <=> (R)-2,3-Dihydroxy-3-methylbutanoate. (R)-2,3-Dihydroxy-3-methylbutanoate + NADP+ <=> 3-Hydroxy-3-methyl-2-oxobutanoic acid + NADPH + H+ (R04440, EC 1.1.1.86). Catalysed by ketol-acid reductoisomerase: ilvC.
Alternative to steps 2-3: (S)-2-Acetolactate => (R)-2,3-Dihydroxy-3-methylbutanoate. (R)-2,3-Dihydroxy-3-methylbutanoate + NADP+ <=> (S)-2-Acetolactate + NADPH + H+ (R04439, EC 1.1.1.86). Catalysed by ketol-acid reductoisomerase: ilvC.
4) (R)-2,3-Dihydroxy-3-methylbutanoate => 3-Methyl-2-oxobutanoic acid. (R)-2,3-Dihydroxy-3-methylbutanoate <=> 3-Methyl-2-oxobutanoic acid + H2O (R04441, EC 4.2.1.9). Catalysed by dihydroxy-acid dehydratase: ilvD (cauri_1128).
5) 3-Methyl-2-oxobutanoic acid => L-Valine. L-Valine + 2-Oxoglutarate <=> 3-Methyl-2-oxobutanoic acid + L-Glutamate (R01214, EC 2.6.1.42). Catalysed by branched-chain amino acid aminotransferase: ilvE (cauri_1706).
6) New starting compound: 2-Oxobutanoate => (S)-2-Aceto-2-hydroxybutanoate. Pyruvate + 2-Oxobutanoate <=> (S)-2-Aceto-2-hydroxybutanoate + CO2 (R08648, EC 2.2.1.6). Catalysed by acetolactate synthase I/II/III large subunit: ilvG, ilvB; acetolactate synthase I/III small subunit: ilvN.
7) (S)-2-Aceto-2-hydroxybutanoate <=> (R)-3-Hydroxy-3-methyl-2-oxopentanoate (R05069, EC 1.1.1.86). Catalysed by ketol-acid reductoisomerase: ilvC.
8) (R)-3-Hydroxy-3-methyl-2-oxopentanoate <=> (R)-2,3-Dihydroxy-3-methylpentanoate. (R)-2,3-Dihydroxy-3-methylpentanoate + NADP+ <=> (R)-3-Hydroxy-3-methyl-2-oxopentanoate + NADPH + H+ (R05068, EC 1.1.1.86). Catalysed by ketol-acid reductoisomerase: ilvC.
9) (R)-2,3-Dihydroxy-3-methylpentanoate => (S)-3-Methyl-2-oxopentanoic acid. (R)-2,3-Dihydroxy-3-methylpentanoate <=> (S)-3-Methyl-2-oxopentanoic acid + H2O (R05070, EC 4.2.1.9). Catalysed by dihydroxy-acid dehydratase: ilvD.
10) (S)-3-Methyl-2-oxopentanoic acid => L-Isoleucine. L-Isoleucine + 2-Oxoglutarate <=> (S)-3-Methyl-2-oxopentanoic acid + L-Glutamate (R02199, EC 2.6.1.42). Catalysed by branched-chain amino acid aminotransferase: ilvE.

Reaction sequence 2
1) 3-Methyl-2-oxobutanoic acid + Acetyl-CoA => alpha-Isopropylmalate. alpha-Isopropylmalate + CoA <=> Acetyl-CoA + 3-Methyl-2-oxobutanoic acid + H2O (R01213, EC 2.3.3.13). Catalysed by 2-isopropylmalate synthase: leuA (cauri_0182).
2) alpha-Isopropylmalate <=> (2R,3S)-3-Isopropylmalate. alpha-Isopropylmalate <=> 2-Isopropylmaleate + H2O (R03968, EC 4.2.1.33). Catalysed by 3-isopropylmalate/(R)-2-methylmalate dehydratase large subunit: leuC (cauri_1155); 3-isopropylmalate/(R)-2-methylmalate dehydratase small subunit: leuD (cauri_1156). Then: (2R,3S)-3-Isopropylmalate <=> 2-Isopropylmaleate + H2O (R04001, EC 4.2.1.33). Catalysed by 3-isopropylmalate/(R)-2-methylmalate dehydratase large subunit: leuC; 3-isopropylmalate/(R)-2-methylmalate dehydratase small subunit: leuD.
3) (2R,3S)-3-Isopropylmalate => 4-Methyl-2-oxopentanoate. (2R,3S)-3-Isopropylmalate + NAD+ <=> (2S)-2-Isopropyl-3-oxosuccinate + NADH + H+ (R04426, EC 1.1.1.85). Catalysed by 3-isopropylmalate dehydrogenase: leuB (cauri_1136). Then: 4-Methyl-2-oxopentanoate + CO2 <=> (2S)-2-Isopropyl-3-oxosuccinate (R01652). Non-enzymatic.

Reaction sequence 3 (genes listed for only part of it)
1) Pyruvate => (R)-2-Methylmalate. Reaction R07399. No gene is listed for this step.
2) (R)-2-Methylmalate => 2-Methylmaleate. (R)-2-Methylmalate <=> 2-Methylmaleate + H2O (R03896, EC 4.2.1.35). Catalysed by 3-isopropylmalate/(R)-2-methylmalate dehydratase large subunit: leuC; 3-isopropylmalate/(R)-2-methylmalate dehydratase small subunit: leuD.
3) 2-Methylmaleate => D-erythro-3-Methylmalate. 2-Methylmaleate + H2O <=> D-erythro-3-Methylmalate (R03898, EC 4.2.1.35). Catalysed by 3-isopropylmalate/(R)-2-methylmalate dehydratase large subunit: leuC; 3-isopropylmalate/(R)-2-methylmalate dehydratase small subunit: leuD.
4) D-erythro-3-Methylmalate => 2-Oxobutanoate. 2-Oxobutanoate + CO2 + NADH + H+ <=> D-erythro-3-Methylmalate + NAD+ (R00994, EC 1.1.1.85). Catalysed by 3-isopropylmalate dehydrogenase: leuB.

Further reactions
L-Threonine => 2-Oxobutanoate. L-Threonine <=> 2-Oxobutanoate + Ammonia (R00996, EC 4.3.1.19). Catalysed by threonine dehydratase: ilvA (cauri_1638).
3-Methyl-2-oxobutanoic acid <=> L-Valine. L-Valine + Pyruvate <=> 3-Methyl-2-oxobutanoic acid + L-Alanine (R01215, EC 2.6.1.66). Catalysed by alanine-synthesizing transaminase: alaT (cauri_2342).
L-Leucine <=> 4-Methyl-2-oxopentanoate. L-Leucine + 2-Oxoglutarate <=> 4-Methyl-2-oxopentanoate + L-Glutamate (R01090, EC 2.6.1.42). Catalysed by branched-chain amino acid aminotransferase: ilvE.

This pathway is Valine, leucine and isoleucine biosynthesis - Corynebacterium aurimucosum.
KEGG pathway car00290
Class: Metabolism > Amino acid metabolism

Modules complete in this genome
Valine/isoleucine biosynthesis, pyruvate => valine / 2-oxobutanoate => isoleucine (M00019)
Isoleucine biosynthesis, threonine => 2-oxobutanoate => isoleucine (M00570)
Leucine biosynthesis, 2-oxoisovalerate => 2-oxoisocaproate (M00432)
